A KEGG organism pathway
Organism: Massilia violaceinigra (Prokaryotes > Bacteria > Betaproteobacteria > Massilia)
Genes are placed on KEGG's reference pathway by orthology. The organism may not use every step.
Only part of this genome's gene assignments is listed here.

[Genes]
CR152_19500: glycoside hydrolase family 95 [K15923; EC 3.2.1.51]

This pathway is Other glycan degradation - Massilia violaceinigra.
KEGG pathway mass00511
Class: Metabolism > Glycan biosynthesis and metabolism
